Oxidoreductases: acting on single donors with incorporation of molecular oxygen (oxygenases). The oxygen incorporated need not be derived from O2 (EC 1.13) in the metabolic network seed_Seed272560_3 of Burkholderia pseudomallei (strain K96243)

- Phenylpyruvate:oxygen oxidoreductase (hydroxylating,decarboxylating) (rxn00999): 3-phenylpyruvate + O2 => CO2 + (2-hydroxyphenyl)acetate [cytoplasm]. Genes: peg.841 or peg.5589. EC 1.13.11.27
- Catechol:oxygen 1,2-oxidoreductase(decyclizing) (rxn00588): catechol + O2 => cis,cis-muconate + 2 H(+) [cytoplasm]. Genes: peg.1941. EC 1.13.11.1
- Protocatechuate:oxygen 3,4-oxidoreductase (decyclizing) (rxn01192): 3,4-dihydroxybenzoate + O2 => 3-carboxy-cis,cis-muconate + 2 H(+) [cytoplasm]. Genes: peg.1284. EC 1.13.11.3
- L-tryptophan:oxygen 2,3-oxidoreductase (decyclizing) (rxn00478): L-tryptophan + O2 => N-formyl-L-kynurenine [cytoplasm]. Genes: peg.3112. EC 1.13.11.11
- 3,4-Dihydroxyphenylacetate:oxygen 2,3-oxidoreductase (decyclizing) (rxn02366): 3,4-dihydroxyphenylacetate + O2 => 5-Carboxymethyl-2-hydroxymuconic semialdehyde + H(+) [cytoplasm]. Genes: peg.142 or peg.274. EC 1.13.11.15
